Peptidoglycan recycling in Vibrio superstes NBRC 103154

Class: Cell wall biogenesis. Proteins placed by automatic annotation (unreviewed entries).

Member: N-acetylglucosamine kinase (EC 2.7.1.59). Genes: nagK (VSU01S_28830, A0A511QTE0)
  N-acetyl-D-glucosamine + ATP = N-acetyl-D-glucosamine 6-phosphate + ADP + H(+) [RHEA:17417]
Member: anhydro-N-acetylmuramic acid kinase (EC 2.7.1.170). Genes: anmK (VSU01S_07070, A0A511QPJ5)
  1,6-anhydro-N-acetyl-beta-muramate + ATP + H2O = N-acetyl-D-muramate 6-phosphate + ADP + H(+) [RHEA:24952]
Member: N-acetylmuramic acid 6-phosphate etherase (EC 4.2.1.126). Genes: murQ2 (VSU01S_07060, A0A511QMD0)
  N-acetyl-D-muramate 6-phosphate + H2O = N-acetyl-D-glucosamine 6-phosphate + (R)-lactate [RHEA:26410]
Member: UDP-N-acetylmuramate L-alanyl-gamma-D-glutamyl-meso-2,6-diaminoheptanedioate ligase (EC 6.3.2.45). Genes: mpl (VSU01S_05250, A0A511QLS9)
  UDP-N-acetyl-alpha-D-muramate + L-alanyl-gamma-D-glutamyl-meso-2,6-diaminopimelate + ATP = UDP-N-acetyl-alpha-D-muramoyl-L-alanyl-gamma-D-glutamyl-meso-2,6-diaminopimelate + ADP + phosphate + H(+) [RHEA:29563]
Other members. Genes: nagZ (VSU01S_07080, A0A511QMC0)
